One subsystem of EMBL GEMs Mycoplasma suis str Illinois, a genome-scale metabolic model of Mycoplasma suis str Illinois: 5 reactions and 2 genes.
The model file names no subsystems; reactions are grouped by the subsystem or pathway that their identifiers have in BiGG, VMH, KEGG or MetaCyc, so a group may be only a fragment of its pathway.

- ADP [cytosol] + Phosphate [cytosol] + 4 H+ [periplasm] => ATP [cytosol] + 3 H+ [cytosol] + H2O [cytosol]. ATP synthase (four protons for one ATP) (periplasm) (EC 3.6.3.14), no gene assigned.
- 2.5 H+ [cytosol] + 0.5 O2 [cytosol] + Ubiquinol-8 [cytosol] => H2O [cytosol] + Ubiquinone-8 [cytosol] + 2.5 H+ [extracellular space]. Cytochrome oxidase bo3 (ubiquinol-8: 2.5 protons), no gene assigned.
- FADH2 + Ubiquinone-8 => FAD + Ubiquinol-8 in the cytosol. Succinate dehyrdogenase, no gene assigned.
- NADH [cytosol] + NADP+ [cytosol] + 2 H+ [periplasm] => 2 H+ [cytosol] + NAD+ [cytosol] + NADPH [cytosol]. NAD(P) transhydrogenase (periplasm) (EC 1.6.1.1), no gene assigned.
- H+ + NADPH + Oxidized thioredoxin => NADP+ + Reduced thioredoxin in the cytosol. Thioredoxin reductase (NADPH) (EC 1.8.1.9), encoded by WP_013609426.1 or WP_013609887.1.

Subsystem: Oxidative Phosphorylation